One subsystem of 2748301.3 (emmamglass/ProbioticsAndWomensHealth), a genome-scale metabolic model of Streptococcus vaginalis: 6 reactions and 10 genes.
The model file names no subsystems; reactions are grouped by the subsystem or pathway that their identifiers have in BiGG, VMH, KEGG or MetaCyc, so a group may be only a fragment of its pathway.
The model names genes by KEGG entries, such as sang:SAIN_0081. These are probably homologs, not this organism's own genes.

reaction | equation | compartment | EC | gene rule | PMID
primary_alcohol:NAD+ oxidoreductase | 1-Alcohol + NAD <=> RCHO + NADH + H+ | cytosol | 1.1.1.1, 1.1.1.71 | sang:SAIN_0081 or ret:RHE_CH00460 or btk:BT9727_0165 or bxe:Bxe_B1066 or srat:FY406_08510 or sans:DK43_09690 | -
Butanoyl-CoA:oxygen 2-oxidoreductase | FAD + Butyryl-CoA <=> FADH2 + Crotonyl-CoA | cytosol | 1.3.3.6, 1.3.8.1, 1.3.99.- | jpo:G7058_07200 or boz:DBV39_08730 or crn:CAR_c21860 | -
Probable Enoyl-Coa Hydratase/Isomerase | Crotonyl-CoA + H2O <=> (S)-3-Hydroxybutyryl-CoA | cytosol | 4.2.1.-, 4.2.1.17, 4.2.1.55 | dex:HWD60_13890 | -
Lauroyl-CoA:(acceptor) 2,3-oxidoreductase | FADH2 + (2E)-Dodecenoyl-CoA => Lauroyl-CoA + FAD | cytosol | 1.3.3.6, 1.3.99.-, 1.3.99.13 | boz:DBV39_08730 | -
Octanoyl-CoA:oxygen 2-oxidoreductase | FADH2 + (2E)-Octenoyl-CoA => Octanoyl-CoA + FAD | cytosol | 1.3.3.6, 1.3.99.-, 1.3.99.13 | boz:DBV39_08730 | -
Decanoyl-CoA:(acceptor) 2,3-oxidoreductase | FADH2 + (2E)-Decenoyl-CoA => Decanoyl-CoA + FAD | cytosol | 1.3.3.6, 1.3.99.-, 1.3.99.13 | boz:DBV39_08730 | -

Genes: dex:HWD60_13890, sang:SAIN_0081, ret:RHE_CH00460, btk:BT9727_0165, bxe:Bxe_B1066, srat:FY406_08510, sans:DK43_09690, jpo:G7058_07200, boz:DBV39_08730, crn:CAR_c21860

Subsystem: Fatty Acid Degradation